Organism: Pseudomonas frederiksbergensis. Proteins placed by automatic annotation (unreviewed entries).

Member: UDP-N-acetylglucosamine diphosphorylase (EC 2.7.7.23); glucosamine-1-phosphate N-acetyltransferase (EC 2.3.1.157). Genes: glmU (BLL42_13880, A0A1J0EKV1), glmU (BK666_28645, A0A423JM62)
  N-acetyl-alpha-D-glucosamine 1-phosphate + UTP + H(+) = UDP-N-acetyl-alpha-D-glucosamine + diphosphate [RHEA:13509]
  alpha-D-glucosamine 1-phosphate + acetyl-CoA = N-acetyl-alpha-D-glucosamine 1-phosphate + CoA + H(+) [RHEA:13725]
Member: UDP-3-O-(3-hydroxymyristoyl)glucosamine N-acyltransferase (EC 2.3.1.191). Genes: lpxD (BLL42_08130, A0A1J0EHV2), lpxD (BK666_02340, A0A423KIG3)
  a UDP-3-O-[(3R)-3-hydroxyacyl]-alpha-D-glucosamine + a (3R)-hydroxyacyl-[ACP] = a UDP-2-N,3-O-bis[(3R)-3-hydroxyacyl]-alpha-D-glucosamine + holo-[ACP] + H(+) [RHEA:53836]
Member: lipid-A-disaccharide synthase (EC 2.4.1.182). Genes: lpxB (BLL42_08115, A0A1J0EHV8), lpxB (BK666_02355, A0A423KII8)
  a lipid X + a UDP-2-N,3-O-bis[(3R)-3-hydroxyacyl]-alpha-D-glucosamine = a lipid A disaccharide + UDP + H(+) [RHEA:67828]

Pathway: LPS lipid A biosynthesis (bacterial outer membrane biogenesis) in Pseudomonas frederiksbergensis.
